A KEGG organism pathway
Organism: Aspergillus puulaauensis (Eukaryotes > Fungi > Ascomycetes > Eurotiomycetes)
Projected from a reference pathway through KEGG orthologs, so not all of it need apply to this organism.

Genes:
* MAG1 (APUU_70576A): 3-methyladenine DNA glycosylase [K01247; EC 3.2.2.21]
* POL2 (APUU_30461S): DNA polymerase epsilon catalytic subunit [K02324; EC 2.7.7.7]
* DPB2 (APUU_80615A): DNA-directed DNA polymerase epsilon, subunit B [K02325; EC 2.7.7.7]
* POL3 (APUU_20269A): DNA-directed DNA polymerase delta [K02327; EC 2.7.7.7]
* MIP1 (APUU_12128S): DNA-directed DNA polymerase gamma mip1 [K02332; EC 2.7.7.7]
* APUU_20257A: uncharacterized protein [K03504]
* APUU_20852A: uncharacterized protein [K03505]
* UNG1 (APUU_80611S): uracil DNA glycosylase [K03648; EC 3.2.2.27]
* OGG1 (APUU_70280A): 8-oxoguanine glycosylase ogg1 [K03660; EC 3.2.2.-, 4.2.99.18]
* FEN1 (APUU_31177A): elongation of fatty acids protein 2 [K04799; EC 3.1.-.-]
* POL30 (APUU_11646A): proliferating cell nuclear antigen [K04802]
* APUU_61446A: uncharacterized protein [K07759; EC 3.2.1.143]
* APUU_60247A: uncharacterized protein [K10563; EC 3.2.2.23, 4.2.99.18]
* APUU_11159S: uncharacterized protein [K10747; EC 6.5.1.1, 6.5.1.6, 6.5.1.7]
* APUU_51176A: uncharacterized protein [K10754]
* RFC4 (APUU_10769A): replication factor C subunit 4 [K10755]
* APUU_30565A: uncharacterized protein [K10755]
* APUU_30566A: uncharacterized protein [K10755]
* APUU_41496S: uncharacterized protein [K10756]
* RFC5 (APUU_51180A): replication factor C (RF-C) subunit [K10756]
* APUU_40403A: uncharacterized protein [K10771; EC 3.1.11.2]
* NTG2 (APUU_80252S): DNA N-glycosylase and apurinic\/apyrimidinic (AP) lyase [K10773; EC 3.2.2.-, 4.2.99.18]
* APUU_80253S: uncharacterized protein [K10773; EC 3.2.2.-, 4.2.99.18]
* APUU_20728S: uncharacterized protein [K10798; EC 2.4.2.-]
* APUU_30383A: uncharacterized protein [K10798, K28005; EC 2.4.2.-, 2.4.2.30]
* APUU_10923S: uncharacterized protein [K10862; EC 3.1.4.-]
* HNT3 (APUU_20435S): aprataxin-like protein [K10863; EC 3.6.1.70, 3.6.1.71, 3.6.1.72]
* APUU_40809S: uncharacterized protein [K20813; EC 3.2.2.29]

Name of this pathway: Base excision repair - Aspergillus puulaauensis
KEGG pathway apuu03410
Class: Genetic Information Processing > Replication and repair

Base excision repair (BER) is the predominant DNA damage repair pathway for the processing of small base lesions, derived from oxidation and alkylation damages. BER is normally defined as DNA repair initiated by lesion-specific DNA glycosylases and completed by either of the two sub-pathways: short-patch BER where only one nucleotide is replaced and long-patch BER where 2-13 nucleotides are replaced. Each sub-pathway of BER relies on the formation of protein complexes that assemble at the site of the DNA lesion and facilitate repair in a coordinated fashion. This process of complex formation appears to provide an increase in specificity and efficiency to the BER pathway, thereby facilitating the maintenance of genome integrity by preventing the accumulation of highly toxic repair intermediates.
